# Lipid metabolism > fatty acid biosynthesis

Organism: Citrus clementina
Source: MapMan bin assignment (PLAZA 5.0)

Lipid metabolism > fatty acid biosynthesis > citrate shuttle (13):
Ciclev10013702m.g LOC18032750 LOC18033002 LOC18035991 LOC18043354 LOC18046576 LOC18046719 LOC18051037 LOC18052237 LOC18053289 LOC18054352 LOC18055054 LOC18055432

Lipid metabolism > fatty acid biosynthesis > acetyl-CoA generation (12):
- LOC18043314 (pyruvate kinase isozyme G, chloroplastic)
- LOC18050697 (malonyl-CoA decarboxylase, mitochondrial)
- LOC18044409 (dihydrolipoyllysine-residue acetyltransferase component 4 of pyruvate dehydrogenase complex, chloroplastic)
- LOC18031369 (dihydrolipoyl dehydrogenase 2, chloroplastic)
- LOC18051537 (acetyl-coenzyme A synthetase, chloroplastic/glyoxysomal)
- LOC18032073 (plastidial pyruvate kinase 2)
- LOC18047993 (pyruvate kinase isozyme A, chloroplastic)
- LOC18049241 (pyruvate dehydrogenase E1 component subunit alpha-3, chloroplastic)
- LOC18033815 (pyruvate kinase isozyme A, chloroplastic)
- LOC18040411 (dihydrolipoyllysine-residue acetyltransferase component 5 of pyruvate dehydrogenase complex, chloroplastic)
- LOC18033338 (pyruvate kinase isozyme A, chloroplastic)
- LOC18050642 (pyruvate dehydrogenase E1 component subunit beta-3, chloroplastic)

Lipid metabolism > fatty acid biosynthesis > acetyl-CoA carboxylation (7):
- LOC18038719 (acetyl-coenzyme A carboxylase carboxyl transferase subunit alpha, chloroplastic)
- LOC18039640 (biotin carboxyl carrier protein of acetyl-CoA carboxylase, chloroplastic)
- LOC18042511 (acetyl-CoA carboxylase 1)
- LOC18036457 (biotin carboxyl carrier protein of acetyl-CoA carboxylase)
- LOC18038394 (biotin carboxyl carrier protein of acetyl-CoA carboxylase 2, chloroplastic)
- LOC18055508 (biotin carboxylase 2, chloroplastic)
- LOC18043341 (biotin carboxyl carrier protein of acetyl-CoA carboxylase)

Lipid metabolism > fatty acid biosynthesis > plastidial fatty acid synthase (ptFAS) system (21):
- Ciclev10013442m.g
- Ciclev10025676m.g
- Ciclev10026811m.g
- Ciclev10027240m.g
- Ciclev10030121m.g
- LOC18032390 (acyl carrier protein 1, chloroplastic)
- LOC18033521 (probable acyl-activating enzyme 16, chloroplastic)
- LOC18035231 (3-hydroxyacyl-[acyl-carrier-protein] dehydratase FabZ)
- LOC18036669 (3-oxoacyl-[acyl-carrier-protein] synthase II, chloroplastic)
- LOC18036742 (3-oxoacyl-[acyl-carrier-protein] synthase II, chloroplastic)
- LOC18044309 (palmitoyl-acyl carrier protein thioesterase, chloroplastic)
- LOC18044768 (acyl carrier protein 1, chloroplastic)
- LOC18045670 (3-oxoacyl-[acyl-carrier-protein] reductase 4)
- LOC18046066 (3-oxoacyl-[acyl-carrier-protein] synthase I, chloroplastic)
- LOC18046391 (oleoyl-acyl carrier protein thioesterase 1, chloroplastic)
- LOC18049893 (3-oxoacyl-[acyl-carrier-protein] synthase III, chloroplastic)
- LOC18053019 (enoyl-[acyl-carrier-protein] reductase [NADH], chloroplastic)
- LOC18053281 (3-oxoacyl-[acyl-carrier-protein] synthase I, chloroplastic)
- LOC18055381 (3-oxoacyl-[acyl-carrier-protein] synthase II, chloroplastic)
- LOC18055607 (acyl carrier protein, chloroplastic)
- LOC18055647 (palmitoyl-acyl carrier protein thioesterase, chloroplastic)

Lipid metabolism > fatty acid biosynthesis > mitochondrial fatty acid synthase (mtFAS) system (7):
LOC18037732, LOC18051409, LOC18049763, LOC18034730, LOC18051159, LOC18034845, LOC18038070

Lipid metabolism > fatty acid biosynthesis > endoplasmic reticulum-localized fatty acid elongase (FAE) system (31):
- Ciclev10003400m.g
- Ciclev10006972m.g
- Ciclev10013522m.g
- Ciclev10033841m.g
- LOC18031595 (3-ketoacyl-CoA synthase 11)
- LOC18032399 (3-ketoacyl-CoA synthase 2)
- LOC18032503 (3-ketoacyl-CoA synthase 20)
- LOC18032665 (3-ketoacyl-CoA synthase 11)
- LOC18033139 (protein ECERIFERUM 26)
- LOC18033226 (3-ketoacyl-CoA synthase 5)
- LOC18034921 (3-ketoacyl-CoA synthase 12)
- LOC18035484 (3-ketoacyl-CoA synthase 4)
- LOC18037254 (elongation of fatty acids protein 3-like)
- LOC18038971 (3-ketoacyl-CoA synthase 20)
- LOC18040629 (elongation of fatty acids protein 3-like)
- LOC18040630 (elongation of fatty acids protein 3-like)
- LOC18041215 (protein ECERIFERUM 2)
- LOC18041359 (3-ketoacyl-CoA synthase 7)
- LOC18042036 (3-ketoacyl-CoA synthase 7)
- LOC18042665 (elongation of fatty acids protein 3-like)
- LOC18042738 (3-ketoacyl-CoA synthase 4)
- LOC18043489 (3-ketoacyl-CoA synthase 19)
- LOC18043707 (3-ketoacyl-CoA synthase 6)
- LOC18044540 (very-long-chain 3-oxoacyl-CoA reductase-like protein At1g24470)
- LOC18044556 (very-long-chain 3-oxoacyl-CoA reductase 1)
- LOC18045413 (very-long-chain enoyl-CoA reductase)
- LOC18048831 (3-ketoacyl-CoA synthase 1)
- LOC18054839 (3-ketoacyl-CoA synthase 11)
- LOC18054947 (3-ketoacyl-CoA synthase 11)
- LOC18055442 (3-ketoacyl-CoA synthase 10)
- LOC18055872 (3-ketoacyl-CoA synthase 15)

Lipid metabolism > fatty acid biosynthesis > fatty acid desaturation (22):
LOC18032926 LOC18033958 LOC18034454 LOC18035201 LOC18037073 LOC18038227 LOC18039328 LOC18040514 LOC18041167 LOC18042892 LOC18043050 LOC18043101 LOC18043393 LOC18043834 LOC18044694 LOC18045920 LOC18047056 LOC18049689 LOC18049773 LOC18051810 LOC18053012 LOC18054448

Identifier: 5.1
Parent bin: Lipid metabolism
Child terms with annotated genes: Lipid metabolism > fatty acid biosynthesis > citrate shuttle (13); Lipid metabolism > fatty acid biosynthesis > acetyl-CoA generation (12); Lipid metabolism > fatty acid biosynthesis > acetyl-CoA carboxylation (7); Lipid metabolism > fatty acid biosynthesis > plastidial fatty acid synthase (ptFAS) system (21); Lipid metabolism > fatty acid biosynthesis > mitochondrial fatty acid synthase (mtFAS) system (7); Lipid metabolism > fatty acid biosynthesis > endoplasmic reticulum-localized fatty acid elongase (FAE) system (31); Lipid metabolism > fatty acid biosynthesis > fatty acid desaturation (22)
